Organism: Medicago truncatula

Inferred computationally, by protein orthology, from the curated rice pathway; names of forms and residue numbers follow that pathway's proteins.

Steps, following the curated links (steps without a link are placed after those that make their inputs):

Step 1. Formation of 3-ketosphinganine
Reaction: L-Ser [cytosol] + PALM-CoA [cytosol] => 3-ketosphinganine [endoplasmic reticulum membrane] + CO2 [cytosol] + CoA-SH [cytosol]
Enzyme or catalyst: SPT [endoplasmic reticulum membrane], serine C-palmitoyltransferase activity (EC 2.3.1.50)
Where:
  L-Ser = L-serine zwitterion
  PALM-CoA = palmitoyl-CoA(4-)
  3-ketosphinganine = 3-dehydrosphinganine
  CoA-SH = coenzyme A(4-)
  SPT = any of LOC25495905, Homologues of SPT
  Homologues of SPT = any of gene720, LOC11407105, LOC25489027

Step 2. Formation of sphinganine
Reaction: 3-ketosphinganine [endoplasmic reticulum membrane] + NADPH [cytosol] => SPA [endoplasmic reticulum membrane] + NADP+ [cytosol]
Enzyme or catalyst: LOC25486113 [endoplasmic reticulum membrane], 3-dehydrosphinganine reductase activity (EC 1.1.1.102)
Where:
  SPA = sphinganine

Step 3. Formation of SPAP
Reaction: SPA [endoplasmic reticulum membrane] + ATP [cytosol] => ADP [cytosol] + SPAP [cytosol]
Enzyme or catalyst: LOC25485929 [cytosol], sphingosine kinase activity (EC 2.7.1.91)
Where:
  SPAP = sphinganine 1-phosphate(1-)
Leads to: step 4

Step 4. Formation of phosphoethanolamine
Reaction: SPAP => HXAL + PETA
Compartment: cytosol
Enzyme or catalyst: LOC11437795 [endoplasmic reticulum membrane], sphinganine-1-phosphate aldolase activity (EC 4.1.2.27)
Where:
  HXAL = hexadecanal
  PETA = O-phosphoethanolamine

Step 5. Formation of dihydroceramide
Reaction: SPA [endoplasmic reticulum membrane] + LCFA-CoA [cytosol] => DHCE [endoplasmic reticulum membrane] + CoA-SH [cytosol]
Enzyme or catalyst: SAT [endoplasmic reticulum membrane], sphingosine N-acyltransferase activity (EC 2.3.1.24)
Where:
  LCFA-CoA = long-chain fatty acyl-CoA
  DHCE = dihydroceramide
  SAT = any of LOC11444594, Homologues of SAT
  Homologues of SAT = any of LOC25494706, LOC25494707, LOC25501492
Leads to: step 8, step 7, step 6

Step 6. Formation of ceramide 1-phosphate
Reaction: CERA [endoplasmic reticulum membrane] + ATP [cytosol] => ADP [cytosol] + C1P [endoplasmic reticulum membrane]
Enzyme or catalyst: LOC11409122 [cytosol], ceramide kinase activity (EC 2.7.1.138)
Where:
  CERA = N-acylsphingoid
  C1P = N-acylsphingosine 1-phosphate

Step 7. Formation of phytoceramide
Reaction: O2 [cytosol] + DHCE [endoplasmic reticulum membrane] + NADPH [cytosol] => phytoceramide [endoplasmic reticulum membrane] + H2O + NADP+ [cytosol]
Enzyme or catalyst: FAH [endoplasmic reticulum membrane], fatty acid 2-hydroxylase activity
Where:
  FAH = any of Homologues of FAH, LOC11420110
  Homologues of FAH = any of LOC25485020, LOC25485019

Step 8. Formation of CERA
Reaction: DHCE [endoplasmic reticulum membrane] + O2 [cytosol] + NADPH [cytosol] => CERA [endoplasmic reticulum membrane] + H2O + NADP+ [cytosol]
Enzyme or catalyst: LOC11427221 [endoplasmic reticulum membrane], sphingolipid delta-4 desaturase activity (EC 1.14.19.17)

Genes (16): LOC11407105, LOC11409122, LOC11420110, LOC11427221, LOC11437795, LOC11444594, LOC25485019, LOC25485020, LOC25485929, LOC25486113, LOC25489027, LOC25494706, LOC25494707, LOC25495905, LOC25501492, gene720

These steps make up the pathway: Sphingolipid metabolism
Plant Reactome R-MTR-1119325; GO: sphingolipid metabolic process (GO:0006665)

Part of: Fatty acid and lipid metabolism